(R)-pantothenate biosynthesis in Corallococcus llansteffanensis

Class: Cofactor biosynthesis. Proteins placed by automatic annotation (unreviewed entries).

Sub-pathway: (R)-pantoate from 3-methyl-2-oxobutanoate
Step 1 of 2: 3-methyl-2-oxobutanoate hydroxymethyltransferase (EC 2.1.2.11). Genes: panB (D7V93_23995, A0A3A8PFB4)
  (6R)-5,10-methylene-5,6,7,8-tetrahydrofolate + 3-methyl-2-oxobutanoate + H2O = 2-dehydropantoate + (6S)-5,6,7,8-tetrahydrofolate [RHEA:11824]
Step 2 of 2: 2-dehydropantoate 2-reductase (EC 1.1.1.169). Genes: D7V93_02995 (A0A3A8QFA0), D7V93_05460 (A0A3A8QRL4)
  (R)-pantoate + NADP(+) = 2-dehydropantoate + NADPH + H(+) [RHEA:16233]

Sub-pathway: beta-alanine from L-aspartate
Step 1 of 1: aspartate 1-decarboxylase (EC 4.1.1.11). Genes: panD (D7V93_28880, A0A3A8PGU2)
  L-aspartate + H(+) = beta-alanine + CO2 [RHEA:19497]

Sub-pathway: (R)-pantothenate from (R)-pantoate and beta-alanine
Step 1 of 1: pantoate--beta-alanine ligase (AMP-forming) (EC 6.3.2.1). Genes: panC (D7V93_23990, A0A3A8PFB2)
  (R)-pantoate + beta-alanine + ATP = (R)-pantothenate + AMP + diphosphate + H(+) [RHEA:10912]
